AGORA2 Bacillus subtilis subsp subtilis 516 BAMY 102 633920 16710904: Pyruvate metabolism
Organism: Bacillus subtilis subsp subtilis 516 BAMY 102 633920 16710904
16 reactions and 23 genes.

1. aldehyde dehydrogenase (aminoacetaldehyde, nad[c]), EC 1.2.1.3
   Aminoacetaldehyde + H2O + NAD+ ⇌ Glycine + 2 H+ + NADH  (cytosol)
   Genes: ADB62_RS16610 or ADB62_RS09020 or ADB62_RS11890 or ADB62_RS12805 or ADB62_RS12365

2. acetaldehyde dehydrogenase (acetylating), EC 1.2.1.10
   Acetaldehyde + CoA + NAD+ ⇌ Acetyl-CoA + H+ + NADH  (cytosol)

3. Acetyl-CoA:carbon-dioxide ligase (ADP-forming), EC 6.4.1.2
   Acetyl-CoA + Carboxybiotin-carboxyl-carrier protein → Holocarboxylase (biotin covalent bound to Lys residue of apoC) + Malonyl-CoA  (cytosol)
   Genes: (ADB62_RS17880 or ADB62_RS14645) and (ADB62_RS14650 or ADB62_RS17880)

4. phosphotransacetylase, EC 2.3.1.8
   Acetyl-CoA + phosphate ⇌ Acetyl phosphate + CoA  (cytosol)
   Genes: ADB62_RS12960

5. acetate kinase, EC 2.7.2.1
   Acetate + ATP ⇌ Acetyl phosphate + ADP  (cytosol)
   Genes: ADB62_RS14510

6. acylphosphatase (2), EC 3.6.1.7
   Acetyl phosphate + H2O → Acetate + H+ + phosphate  (cytosol)
   Genes: ADB62_RS08895

7. 2-Oxogluterate synthase, EC 1.2.4.2, 1.8.1.4, 2.3.1.61
   CO2 + NADH + Succinyl-CoA → 2-Oxoglutarate + CoA + NAD+  (cytosol)
   Genes: ADB62_RS16640 or ADB62_RS16635

8. alcohol dehydrogenase (glycerol), EC 1.1.1.1
   D-Glyceraldehyde + H+ + NADH ⇌ Glycerol + NAD+  (cytosol)
   Genes: ADB62_RS15755 or ADB62_RS15780 or ADB62_RS16175

9. alcohol dehydrogenase (butanol), EC 1.1.1.-
   butanol + NAD+ ⇌ Butanal + H+ + NADH  (cytosol)
   Genes: (ADB62_RS08185 or ADB62_RS08190) and unknown gene

10. Lactaldehyde Dehydrogenase, EC 1.2.1.22
   H2O + (S)-lactaldehyde + NAD+ → 2 H+ + L-lactate + NADH  (cytosol)
   Genes: ADB62_RS08275 and ADB62_RS08275

11. L-Lactate dehydrogenase, irreversible
   2 Ferricytochrome c + L-lactate → 2 Ferrocytochrome C + 2 H+ + Pyruvate  (cytosol)
   Genes: ADB62_RS04120

12. pyruvate oxidase, EC 1.2.2.2
   H2O + Pyruvate + Ubiquinone-8 → Acetate + CO2 + Ubiquinol-8  (cytosol)
   Genes: ADB62_RS19515

13. L-Lactate dehydrogenase (ubiquinone), EC 1.1.2.3
   L-lactate + Ubiquinone-8 → Pyruvate + Ubiquinol-8  (cytosol)
   Genes: ADB62_RS04120

14. L-Lactate dehydrogenase (menaquinone), EC 1.1.2.3
   L-lactate + Menaquinone 8 → Menaquinol 8 + Pyruvate  (cytosol)
   Genes: ADB62_RS04120

15. Malic Enzyme (NADP), EC 1.1.1.40
   L-malate + NADP+ → CO2 + NADPH + Pyruvate  (cytosol)
   Genes: ADB62_RS14640

16. Methylglyoxal Synthase, EC 4.2.3.3
   Dihydroxyacetone phosphate → methylglyoxal + phosphate  (cytosol)
   Genes: ADB62_RS18595